Photosynthesis > photophosphorylation > photosystem I > LHC-I complex > component LHCa6
Petunia axillaris, MapMan bin assignment (PLAZA 5.0)

Identifier: 1.1.4.1.6
Parent bin: Photosynthesis > photophosphorylation > photosystem I > LHC-I complex

Genes assigned to this bin (1):
- Peaxi162Scf00928g00147
